Alanine, aspartate and glutamate metabolism in unclassified Coprococcus (metagenomic species pangenome msp_0989)
Subsystem of Gut microbiome atlas model msp_0989, a genome-scale metabolic model of unclassified Coprococcus (metagenomic species pangenome msp_0989). It holds 20 reactions.
The model file names no subsystems; reactions are grouped by the subsystem or pathway that their identifiers have in BiGG, VMH, KEGG or MetaCyc, so a group may be only a fragment of its pathway.

1. 2-Oxoglutaramate amidohydrolase (rxn00200), EC 3.5.1.3
   H2O + 2-Oxoglutaramate -> NH3 + 2-Oxoglutarate  (cytosol)

2. L-Glutamate:NADP+ oxidoreductase (transaminating) (rxn00085), EC 1.4.1.13
   NADPH + 2-Oxoglutarate + L-Glutamine + H+ -> NADP + 2 L-Glutamate  (cytosol)

3. L-Glutamate:ammonia ligase (ADP-forming) (rxn00187), EC 6.3.1.2
   ATP + NH3 + L-Glutamate -> ADP + Phosphate + L-Glutamine + H+  (cytosol)

4. L-Glutamine amidohydrolase (rxn00189), EC 3.5.1.2, 3.5.1.38, 6.3.5.5
   H2O + L-Glutamine -> NH3 + L-Glutamate  (cytosol)

5. L-Alanine:2-oxoglutarate aminotransferase (rxn00191), EC 2.6.1.2
   2-Oxoglutarate + L-Alanine <-> Pyruvate + L-Glutamate  (cytosol)

6. L-Alanine:glyoxylate aminotransferase (rxn00272), EC 2.6.1.44
   L-Alanine + Glyoxalate <-> Pyruvate + Glycine  (cytosol)

7. L-Alanine:NAD+ oxidoreductase (deaminating) (rxn00278), EC 1.4.1.1
   NADH + NH3 + Pyruvate + H+ -> H2O + NAD + L-Alanine  (cytosol)

8. L-Glutamate 1-carboxy-lyase (rxn00194), EC 4.1.1.15, 4.1.1.19
   L-Glutamate + H+ -> CO2 + GABA  (cytosol)

9. 4-Aminobutanoate:2-oxoglutarate aminotransferase (rxn01204), EC 2.6.1.19
   2-Oxoglutarate + GABA <-> L-Glutamate + 4-Oxobutanoate  (cytosol)

10. L-Aspartate:2-oxoglutarate aminotransferase (rxn00260), EC 2.6.1.1
   2-Oxoglutarate + L-Aspartate <-> L-Glutamate + Oxaloacetate  (cytosol)

11. Succinate-semialdehyde:NAD+ oxidoreductase (rxn00508), EC 1.2.1.16, 1.2.1.24
   H2O + NAD + 4-Oxobutanoate -> NADH + Succinate + 2 H+  (cytosol)

12. Succinate-semialdehyde:NADP+ oxidoreductase (rxn00509), EC 1.2.1.16
   H2O + NADP + 4-Oxobutanoate -> NADPH + Succinate + 2 H+  (cytosol)

13. L-aspartate:L-glutamine amido-ligase (AMP-forming) (rxn00416), EC 6.3.5.4
   H2O + ATP + L-Aspartate + L-Glutamine -> PPi + AMP + L-Glutamate + L-Asparagine  (cytosol)

14. L-Asparagine amidohydrolase (rxn00342), EC 3.5.1.1, 3.5.1.38
   H2O + L-Asparagine -> NH3 + L-Aspartate  (cytosol)

15. L-Aspartate racemase (rxn00348), EC 5.1.1.13
   L-Aspartate <-> D-Aspartate  (cytosol)

16. L-Citrulline:L-aspartate ligase (AMP-forming) (rxn01434), EC 6.3.4.5
   ATP + L-Aspartate + Citrulline <-> PPi + AMP + L-Argininosuccinate  (cytosol)

17. N-(L-Argininosuccinate) arginie-lyase (rxn00802), EC 4.3.2.1
   L-Argininosuccinate -> L-Arginine + Fumarate  (cytosol)

18. L-Glutamine:D-fructose-6-phosphate aminotransferase (hexose (rxn00555), EC 2.6.1.16
   L-Glutamine + D-fructose-6-phosphate -> L-Glutamate + D-Glucosamine phosphate  (cytosol)

19. L-Glutamate:NADP+ oxidoreductase (deaminating) (rxn00184), EC 1.4.1.3, 1.4.1.4
   NADPH + NH3 + 2-Oxoglutarate + H+ -> H2O + NADP + L-Glutamate  (cytosol)

20. 2-Oxosuccinamate amidohydrolase (rxn00254), EC 3.5.1.3
   H2O + 2-Oxosuccinamate -> NH3 + Oxaloacetate  (cytosol)